LPS lipid A biosynthesis in Thermochromatium tepidum ATCC 43061

Class: Bacterial outer membrane biogenesis. Proteins placed by automatic annotation (unreviewed entries).

Member: UDP-N-acetylglucosamine diphosphorylase (EC 2.7.7.23); glucosamine-1-phosphate N-acetyltransferase (EC 2.3.1.157). Genes: glmU (E6P07_12225, A0A6I6EEH0)
  N-acetyl-alpha-D-glucosamine 1-phosphate + UTP + H(+) = UDP-N-acetyl-alpha-D-glucosamine + diphosphate [RHEA:13509]
  alpha-D-glucosamine 1-phosphate + acetyl-CoA = N-acetyl-alpha-D-glucosamine 1-phosphate + CoA + H(+) [RHEA:13725]
Member: UDP-3-O-(3-hydroxymyristoyl)glucosamine N-acyltransferase (EC 2.3.1.191). Genes: lpxD (E6P07_00055, A0A6I6EDL5)
  a UDP-3-O-[(3R)-3-hydroxyacyl]-alpha-D-glucosamine + a (3R)-hydroxyacyl-[ACP] = a UDP-2-N,3-O-bis[(3R)-3-hydroxyacyl]-alpha-D-glucosamine + holo-[ACP] + H(+) [RHEA:53836]
Member: lipid-A-disaccharide synthase (EC 2.4.1.182). Genes: lpxB (E6P07_00040, A0A6I6DVF1)
  a lipid X + a UDP-2-N,3-O-bis[(3R)-3-hydroxyacyl]-alpha-D-glucosamine = a lipid A disaccharide + UDP + H(+) [RHEA:67828]
